A KEGG organism pathway
Organism: Haliscomenobacter hydrossis (Prokaryotes > Bacteria > Bacteroidota > Haliscomenobacter)
Genes are placed on KEGG's reference pathway by orthology. The organism may not use every step.

Reaction sequence 1:
(1) L-Ornithine <=> L-Glutamate 5-semialdehyde. L-Ornithine + 2-Oxoglutarate <=> L-Glutamate 5-semialdehyde + L-Glutamate (R00667, EC 2.6.1.13). Catalysed by ornithine--oxo-acid transaminase: Halhy_2848.
(2) L-Glutamate 5-semialdehyde <=> (S)-1-Pyrroline-5-carboxylate. L-Glutamate 5-semialdehyde <=> (S)-1-Pyrroline-5-carboxylate + H2O (R03314). Non-enzymatic.
(3) (S)-1-Pyrroline-5-carboxylate <=> L-Proline. L-Proline + NAD+ <=> (S)-1-Pyrroline-5-carboxylate + NADH + H+ (R01248, EC 1.5.1.2). Catalysed by pyrroline-5-carboxylate reductase: Halhy_5049. Alternatively: L-Proline + NADP+ <=> (S)-1-Pyrroline-5-carboxylate + NADPH + H+ (R01251, EC 1.5.1.2). Catalysed by pyrroline-5-carboxylate reductase: Halhy_5049.
(4) L-Proline => (S)-1-Pyrroline-5-carboxylate. L-Proline + Quinone <=> (S)-1-Pyrroline-5-carboxylate + Hydroquinone (R01253, EC 1.5.5.2). Catalysed by proline dehydrogenase: Halhy_6381.

Reaction sequence 2:
(1) L-Glutamate => L-Glutamyl 5-phosphate. ATP + L-Glutamate <=> ADP + L-Glutamyl 5-phosphate (R00239, EC 2.7.2.11). Catalysed by glutamate 5-kinase: Halhy_3278.
(2) L-Glutamyl 5-phosphate => L-Glutamate 5-semialdehyde. L-Glutamate 5-semialdehyde + Orthophosphate + NADP+ <=> L-Glutamyl 5-phosphate + NADPH + H+ (R03313, EC 1.2.1.41). Catalysed by glutamate-5-semialdehyde dehydrogenase: Halhy_1886.
(3) L-Glutamate 5-semialdehyde <=> (S)-1-Pyrroline-5-carboxylate. L-Glutamate 5-semialdehyde <=> (S)-1-Pyrroline-5-carboxylate + H2O (R03314). Non-enzymatic.
(4) (S)-1-Pyrroline-5-carboxylate <=> L-Proline. Reaction R01251 (Halhy_5049), as in step 3 of reaction sequence 1.

Reaction sequence 3 (genes listed for only part of it):
(1) Putrescine => N-Acetylputrescine. Reaction R01156. No gene is listed for this step.
(2) N-Acetylputrescine => N4-Acetylaminobutanal. N-Acetylputrescine + H2O + Oxygen <=> N4-Acetylaminobutanal + Ammonia + Hydrogen peroxide (R04025, EC 1.4.3.4). Catalysed by monoamine oxidase: Halhy_4666.
(3) N4-Acetylaminobutanal => 4-Acetamidobutanoate. N4-Acetylaminobutanal + NAD+ + H2O <=> 4-Acetamidobutanoate + NADH + H+ (R05050, EC 1.2.1.3). Catalysed by aldehyde dehydrogenase (NAD+): Halhy_4468.
(4) 4-Acetamidobutanoate => 4-Aminobutanoate. Reaction R01987. No gene is listed for this step.

Further reactions:
L-Arginine => Agmatine. L-Arginine <=> Agmatine + CO2 (R00566, EC 4.1.1.19). Catalysed by arginine decarboxylase: Halhy_1167.
L-Glutamate 5-semialdehyde => L-Glutamate. L-Glutamate 5-semialdehyde + NADP+ + H2O <=> L-Glutamate + NADPH + H+ (R13148, EC 1.2.1.88). Catalysed by 1-pyrroline-5-carboxylate dehydrogenase: Halhy_4640.
4-Guanidinobutanamide => 4-Guanidinobutanoate. 4-Guanidinobutanamide + H2O <=> 4-Guanidinobutanoate + Ammonia (R03180, EC 3.5.1.4). Catalysed by amidase: Halhy_0044.
Agmatine => N-Carbamoylputrescine. Agmatine + H2O <=> N-Carbamoylputrescine + Ammonia (R01416, EC 3.5.3.12). Catalysed by agmatine deiminase: Halhy_0246, Halhy_4423.
N-Carbamoylputrescine => Putrescine. N-Carbamoylputrescine + H2O <=> Putrescine + CO2 + Ammonia (R01152, EC 3.5.1.53). Catalysed by N-carbamoylputrescine amidase: Halhy_0245.
Putrescine => 4-Aminobutyraldehyde. Putrescine + Oxygen + H2O <=> 4-Aminobutyraldehyde + Ammonia + Hydrogen peroxide (R01151, EC 1.4.3.10). Catalysed by putrescine oxidase: Halhy_0154.
4-Aminobutyraldehyde => 4-Aminobutanoate. 4-Aminobutyraldehyde + NADP+ + H2O <=> 4-Aminobutanoate + NADPH + H+ (R01986, EC 1.2.1.3). Catalysed by aldehyde dehydrogenase (NAD+): Halhy_4468.
4-Aminobutyraldehyde => 4-Aminobutanoate. 4-Aminobutyraldehyde + NAD+ + H2O <=> 4-Aminobutanoate + NADH + H+ (R02549, EC 1.2.1.3). Catalysed by aldehyde dehydrogenase (NAD+): Halhy_4468.
Carboxyspermidine => Spermidine. Carboxyspermidine <=> Spermidine + CO2 (R09081, EC 4.1.1.96). Catalysed by carboxynorspermidine decarboxylase: Halhy_6335.
N-Methylhydantoin <=> N-Carbamoylsarcosine. ATP + N-Methylhydantoin + 2 H2O <=> ADP + Orthophosphate + N-Carbamoylsarcosine (R03187, EC 3.5.2.14). Catalysed by N-methylhydantoinase A: Halhy_5302.
L-Glutamate 5-semialdehyde => L-Glutamate. L-Glutamate 5-semialdehyde + NAD+ + H2O <=> L-Glutamate + NADH + H+ (R00245, EC 1.2.1.88). Catalysed by 1-pyrroline-5-carboxylate dehydrogenase: Halhy_4640.
(S)-1-Pyrroline-5-carboxylate => L-Glutamate. (S)-1-Pyrroline-5-carboxylate + NAD+ + 2 H2O <=> L-Glutamate + NADH + H+ (R00707, EC 1.2.1.88). Catalysed by 1-pyrroline-5-carboxylate dehydrogenase: Halhy_4640.
L-1-Pyrroline-3-hydroxy-5-carboxylate => Hydroxyproline. Hydroxyproline + NAD+ <=> L-1-Pyrroline-3-hydroxy-5-carboxylate + NADH + H+ (R03291, EC 1.5.1.2). Catalysed by pyrroline-5-carboxylate reductase: Halhy_5049.
L-1-Pyrroline-3-hydroxy-5-carboxylate => Hydroxyproline. Hydroxyproline + NADP+ <=> L-1-Pyrroline-3-hydroxy-5-carboxylate + NADPH + H+ (R03293, EC 1.5.1.2). Catalysed by pyrroline-5-carboxylate reductase: Halhy_5049.
L-4-Hydroxyglutamate semialdehyde => L-erythro-4-Hydroxyglutamate. L-erythro-4-Hydroxyglutamate + NADH + H+ <=> L-4-Hydroxyglutamate semialdehyde + NAD+ + H2O (R05051, EC 1.2.1.88). Catalysed by 1-pyrroline-5-carboxylate dehydrogenase: Halhy_4640.
L-erythro-4-Hydroxyglutamate => (4R)-4-Hydroxy-2-oxoglutarate. L-erythro-4-Hydroxyglutamate + 2-Oxoglutarate <=> (4R)-4-Hydroxy-2-oxoglutarate + L-Glutamate (R05052, EC 2.6.1.1). Catalysed by aspartate aminotransferase: Halhy_0199, Halhy_6152.
L-1-Pyrroline-3-hydroxy-5-carboxylate => L-erythro-4-Hydroxyglutamate. L-1-Pyrroline-3-hydroxy-5-carboxylate + NAD+ + 2 H2O <=> L-erythro-4-Hydroxyglutamate + NADH + H+ (R04444, EC 1.2.1.88). Catalysed by 1-pyrroline-5-carboxylate dehydrogenase: Halhy_4640.
L-1-Pyrroline-3-hydroxy-5-carboxylate => L-erythro-4-Hydroxyglutamate. L-1-Pyrroline-3-hydroxy-5-carboxylate + NADP+ + 2 H2O <=> L-erythro-4-Hydroxyglutamate + NADPH + H+ (R04445, EC 1.2.1.88). Catalysed by 1-pyrroline-5-carboxylate dehydrogenase: Halhy_4640.
Peptide => L-Proline. Peptide + H2O <=> L-Proline + Peptide (R00135, EC 3.4.11.5). Catalysed by proline iminopeptidase: Halhy_1641, Halhy_1548.
Carboxynorspermidine => Norspermidine. Carboxynorspermidine <=> Norspermidine + CO2 (R09082, EC 4.1.1.96). Catalysed by carboxynorspermidine decarboxylase: Halhy_6335.

The pathway described above: Arginine and proline metabolism - Haliscomenobacter hydrossis
KEGG pathway hhy00330
Class: Metabolism > Amino acid metabolism

Modules complete in this genome:
Proline biosynthesis, glutamate => proline (M00015)
Proline degradation, proline => glutamate (M00970)
Proline metabolism (M00972)
